Oxidoreductases: acting on the aldehyde or oxo group of donors (EC 1.2) in the metabolic network rhea_ORYSJ of Oryza sativa subsp. japonica (Rice)

- succinate-semialdehyde dehydrogenase (NAD(+)): NADH + 2 H(+) + succinate <=> NAD(+) + succinate semialdehyde + H2O [generic compartment 1]. Genes: LOC9267109. EC 1.2.1.24
- cinnamoyl-CoA reductase: CoA + (E)-cinnamaldehyde + NADP(+) <=> NADPH + (E)-cinnamoyl-CoA + H(+) [generic compartment 1]. Genes: CCR1. EC 1.2.1.44
- glutamyl-tRNA reductase: tRNA(Glu) + NADP(+) + (S)-4-amino-5-oxopentanoate <=> NADPH + L-Glutamyl-tRNA(Glu) [generic compartment 1]. Genes: LOC_Os10g35840. EC 1.2.1.70
- aldehyde oxidase: an aldehyde + O2 + H2O <=> H2O2 + a carboxylate [generic compartment 1]. Genes: LOC_Os10g04860 or LOC_Os03g57690 or LOC_Os03g57680 or LOC_Os07g18154. EC 1.2.3.1
- pyruvate dehydrogenase (acetyl-transferring): rheaG:10480 + pyruvate <=> rheaG:10481 + CO2 [generic compartment 1]. Genes: LOC_Os02g50620 or LOC_Os06g13720 or LOC_Os04g02900 or LOC_Os08g42410 or LOC_Os09g33500 or LOC_Os12g42230 or LOC_Os03g44300. EC 1.2.4.1
- glyceraldehyde-3-phosphate dehydrogenase (phosphorylating): (2R)-3-phospho-glyceroyl phosphate + NADH + H(+) <=> NAD(+) + D-glyceraldehyde 3-phosphate + phosphate [generic compartment 1]. Genes: LOC4344564 or LOC4336216 or LOC4329892. EC 1.2.1.12
- N-acetyl-gamma-glutamyl-phosphate reductase: N-acetyl-L-glutamate 5-semialdehyde + NADP(+) + phosphate <=> NADPH + N-acetyl-L-glutamyl 5-phosphate + H(+) [generic compartment 1]. Genes: LOC_Os03g42110. EC 1.2.1.38
- betaine-aldehyde dehydrogenase: NADH + 2 H(+) + glycine betaine <=> NAD(+) + betaine aldehyde + H2O [generic compartment 1]. Genes: LOC4336081 or LOC4345606. EC 1.2.1.8
- glutamate-5-semialdehyde dehydrogenase: L-glutamate 5-semialdehyde + NADP(+) + phosphate <=> L-glutamyl 5-phosphate + NADPH + H(+) [generic compartment 1]. Genes: P5CS1 or LOC4324853. EC 1.2.1.41
